A KEGG organism pathway
Organism: Thalassospira indica (Prokaryotes > Bacteria > Alphaproteobacteria > Thalassospira)
Derived from the reference map by orthology, which does not show that the pathway is active here.
Only part of this genome's gene assignments is listed here.

Reactions:
- Malonyl-CoA + Acyl-carrier protein => Malonyl-[acyl-carrier protein]. Malonyl-CoA + Acyl-carrier protein <=> CoA + Malonyl-[acyl-carrier protein] (R01626, EC 2.3.1.39). Catalysed by [acyl-carrier-protein] S-malonyltransferase: fabD (DY252_15245).
- Apo-[acyl-carrier protein] => Acyl-carrier protein. CoA + Apo-[acyl-carrier protein] <=> Adenosine 3',5'-bisphosphate + Acyl-carrier protein (R01625, EC 2.7.8.7). Catalysed by holo-[acyl-carrier protein] synthase: DY252_13075.

Name of this pathway: Mycolic acid biosynthesis - Thalassospira indica
KEGG pathway tii00074
Class: Metabolism > Lipid metabolism

Mycolic acids are alpha-alkyl, beta-hydroxy long-chain fatty acids, which are essential components of the cell walls of mycobacteria and related bacteria such as Nocardia and Rhodococcus. The structures of mycolic acids are composed of a meromycolic chain and an alpha-branch. Functional groups and carbon chain lengths vary depending on the genus, species and strain levels of bacteria. Corynebacteria also synthesize mycolic acids, called corynomycolic acids, which are shorter and less modified than mycobacterial mycolic acids. In mycobacteria, the biosynthetic pathway starts with de novo synthesis and elongation of fatty acids by FAS I and FAS II, respectively. FAS II products undergo further elongation, desaturation and modification to produce meromycolic acids, while carboxylation of very-long-chain acyl-CoA further elongated by FAS I yields carboxyacyl-CoA (alpha-branch). Mycolic beta-ketoester formed by condensation of the activated meromycolic chain and the carboxylated acyl chain, upon reduction, leads to the mature mycolate, TMM (trehalose monomycolate). Mycolyltransferase (Ag85) then catalyzes the transfer of a mycolate from TMM to the cell wall arabinogalactan and to other TMMs to form mAGP and TDM (trehalose dimycolate), respectively.
